Anaplerotic Reactions in Thiocapsa marina 5811
Subsystem of EMBL GEMs Thiocapsa marina 5811, a genome-scale metabolic model of Thiocapsa marina 5811. It holds 7 reactions and 8 genes.
The model file names no subsystems; reactions are grouped by the subsystem or pathway that their identifiers have in BiGG, VMH, KEGG or MetaCyc, so a group may be only a fragment of its pathway.

reaction | equation | compartment | EC | gene rule | PMID
ICL: Isocitrate lyase | Isocitrate -> Glyoxylate + Succinate | cytosol | 4.1.3.1 | WP_007192116.1 | -
MALS: Malate synthase | Acetyl-CoA + Glyoxylate + H2O -> CoA + H+ + L-Malate | cytosol | 2.3.3.9 | WP_040731618.1 | -
ME2: Malic enzyme (NADP) | L-Malate + NADP+ -> CO2 + NADPH + Pyruvate | cytosol | 1.1.1.40 | WP_007191674.1 or WP_007192550.1 | -
PPA: Inorganic diphosphatase | H2O + Diphosphate -> H+ + 2 Phosphate | cytosol | 3.6.1.1 | WP_007192285.1 or WP_007193135.1 | -
PPA2: Inorganic triphosphatase | H2O + Inorganic triphosphate -> H+ + Phosphate + Diphosphate | cytosol | 3.6.1.25 | WP_007193135.1 | -
PPC: Phosphoenolpyruvate carboxylase | CO2 + H2O + Phosphoenolpyruvate -> H+ + Oxaloacetate + Phosphate | cytosol | 4.1.1.31 | WP_007192967.1 | -
PPCK: Phosphoenolpyruvate carboxykinase | ATP + Oxaloacetate -> ADP + CO2 + Phosphoenolpyruvate | cytosol | 4.1.1.49 | WP_007190974.1 | -

Genes: WP_007192116.1, WP_040731618.1, WP_007191674.1, WP_007192550.1, WP_007192285.1, WP_007193135.1, WP_007192967.1, WP_007190974.1